Organism: Sylvia borin. Proteins placed by automatic annotation (unreviewed entries).

Sub-pathway: (N(omega)-L-arginino)succinate from L-aspartate and L-citrulline
Step 1 of 1: argininosuccinate synthase (EC 6.3.4.5). Genes: Ass1 (SYLBOR_R10659, A0A7L1FVJ0)
  L-citrulline + L-aspartate + ATP = 2-(N(omega)-L-arginino)succinate + AMP + diphosphate + H(+) [RHEA:10932]

Not placed at a step:
Other members. Genes: Otc (SYLBOR_R05680, A0A7L1EX36)

Pathway: urea cycle (nitrogen metabolism) in Sylvia borin.
